Organism: Actinacidiphila oryziradicis. Proteins placed by automatic annotation (unreviewed entries).

Other members. Genes: pafA (FCI23_05925, A0A4U0SQG4), prcB (FCI23_05905, A0A4U0SQV1), prcA (FCI23_05910, A0A4U0SW60), pup (FCI23_05895, A0A4U0T902)

Pathway: proteasomal Pup-dependent pathway (protein degradation) in Actinacidiphila oryziradicis.
